Lelliottia_amnigena_S22_bc22_testmultiplegenomes (TheMEMOLab/SalmonMicrobialGenomeAtlas_SMGA): Reactions with no subsystem (part 4 of 4)
Organism: Lelliottia amnigena
377 reactions and 312 genes.

reaction | equation | compartment | EC | gene rule | PMID
CDP diacylglycerol synthetase n C12 0 | CTP + 1,2-didodecanoyl-sn-glycerol 3-phosphate -> H+ + Diphosphate + CDP-1,2-didodecanoylglycerol | cytosol | 2.7.7.41 | Lelliottia_amnigena_S22_bc22__testmultiplegenomes.RAST.CDS.1524 | -
CDP Diacylglycerol pyrophostatase n C12 0 | H2O + CDP-1,2-didodecanoylglycerol -> H+ + CMP + 1,2-didodecanoyl-sn-glycerol 3-phosphate | cytosol | 3.6.1.26 | Lelliottia_amnigena_S22_bc22__testmultiplegenomes.RAST.CDS.2482 | -
diacylglycerol kinase n C14 0 | ATP + 1,2-Diacyl-sn-glycerol (ditetradecanoyl, n-C14:0) -> ADP + 1,2-ditetradecanoyl-sn-glycerol 3-phosphate | cytosol | 2.7.1.107 | Lelliottia_amnigena_S22_bc22__testmultiplegenomes.RAST.CDS.2063 | -
diacylglycerol kinase n C14 1 | ATP + 1,2-Diacyl-sn-glycerol (ditetradec-7-enoyl, n-C14:1) -> ADP + 1,2-ditetradec-7-enoyl-sn-glycerol 3-phosphate | cytosol | 2.7.1.107 | Lelliottia_amnigena_S22_bc22__testmultiplegenomes.RAST.CDS.2063 | -
CDP diacylglycerol synthetase n C14 1 | CTP + 1,2-ditetradec-7-enoyl-sn-glycerol 3-phosphate -> H+ + Diphosphate + CDP-1,2-ditetradec-7-enoylglycerol | cytosol | 2.7.7.41 | Lelliottia_amnigena_S22_bc22__testmultiplegenomes.RAST.CDS.1524 | -
CDP Diacylglycerol pyrophostatase n C14 1 | H2O + CDP-1,2-ditetradec-7-enoylglycerol -> H+ + CMP + 1,2-ditetradec-7-enoyl-sn-glycerol 3-phosphate | cytosol | 3.6.1.26 | Lelliottia_amnigena_S22_bc22__testmultiplegenomes.RAST.CDS.2482 | -
diacylglycerol kinase n C16 0 | ATP + 1,2-Diacyl-sn-glycerol (dihexadecanoyl, n-C16:0) -> ADP + 1,2-dihexadecanoyl-sn-glycerol 3-phosphate | cytosol | 2.7.1.107 | Lelliottia_amnigena_S22_bc22__testmultiplegenomes.RAST.CDS.2063 | -
CDP diacylglycerol synthetase n C16 0 | CTP + 1,2-dihexadecanoyl-sn-glycerol 3-phosphate -> H+ + Diphosphate + CDP-1,2-dihexadecanoylglycerol | cytosol | 2.7.7.41 | Lelliottia_amnigena_S22_bc22__testmultiplegenomes.RAST.CDS.1524 | -
CDP Diacylglycerol pyrophostatase n C16 0 | H2O + CDP-1,2-dihexadecanoylglycerol -> H+ + CMP + 1,2-dihexadecanoyl-sn-glycerol 3-phosphate | cytosol | 3.6.1.26 | Lelliottia_amnigena_S22_bc22__testmultiplegenomes.RAST.CDS.2482 | -
diacylglycerol kinase n C16 1 | ATP + 1,2-Diacyl-sn-glycerol (dihexadec-9-enoyl, n-C16:1) -> ADP + 1,2-dihexadec-9-enoyl-sn-glycerol 3-phosphate | cytosol | 2.7.1.107 | Lelliottia_amnigena_S22_bc22__testmultiplegenomes.RAST.CDS.2063 | -
CDP diacylglycerol synthetase n C16 1 | CTP + 1,2-dihexadec-9-enoyl-sn-glycerol 3-phosphate -> H+ + Diphosphate + CDP-1,2-dihexadec-9-enoylglycerol | cytosol | 2.7.7.41 | Lelliottia_amnigena_S22_bc22__testmultiplegenomes.RAST.CDS.1524 | -
CDP Diacylglycerol pyrophostatase n C16 1 | H2O + CDP-1,2-dihexadec-9-enoylglycerol -> H+ + CMP + 1,2-dihexadec-9-enoyl-sn-glycerol 3-phosphate | cytosol | 3.6.1.26 | Lelliottia_amnigena_S22_bc22__testmultiplegenomes.RAST.CDS.2482 | -
diacylglycerol kinase n C18 0 | ATP + 1,2-Diacyl-sn-glycerol (dioctadecanoyl, n-C18:0) -> ADP + 1,2-dioctadecanoyl-sn-glycerol 3-phosphate | cytosol | 2.7.1.107 | Lelliottia_amnigena_S22_bc22__testmultiplegenomes.RAST.CDS.2063 | -
CDP diacylglycerol synthetase n C18 0 | CTP + 1,2-dioctadecanoyl-sn-glycerol 3-phosphate -> H+ + Diphosphate + CDP-1,2-dioctadecanoylglycerol | cytosol | 2.7.7.41 | Lelliottia_amnigena_S22_bc22__testmultiplegenomes.RAST.CDS.1524 | -
CDP Diacylglycerol pyrophostatase n C18 0 | H2O + CDP-1,2-dioctadecanoylglycerol -> H+ + CMP + 1,2-dioctadecanoyl-sn-glycerol 3-phosphate | cytosol | 3.6.1.26 | Lelliottia_amnigena_S22_bc22__testmultiplegenomes.RAST.CDS.2482 | -
RXN0 382c | ATP + 1-deoxy-D-xylulose -> H+ + ADP + 1-deoxy-D-xylulose 5-phosphate | cytosol | 2.7.1.- | Lelliottia_amnigena_S22_bc22__testmultiplegenomes.RAST.CDS.2162 or Lelliottia_amnigena_S22_bc22__testmultiplegenomes.RAST.CDS.2163 | -
fatty acid CoA thioesterase tetradecenoate | H2O + Tetradecenoyl-CoA;(2E)-Tetradecenoyl-CoA -> 2 H+ + CoA + Tetradecenoate (n-C14:1) | cytosol | - | Lelliottia_amnigena_S22_bc22__testmultiplegenomes.RAST.CDS.1348 | -
RXN 13418c | O2 + Reduced FMN + Isethionic acid -> H2O + H+ + FMN + Sulfite + Glycolaldehyde | cytosol | 1.14.14.5 | Lelliottia_amnigena_S22_bc22__testmultiplegenomes.RAST.CDS.802 | -
FMNH2 dependent monooxygenase ethanesulfonate | O2 + Reduced FMN + Ethanesulfonate -> H2O + H+ + FMN + Acetaldehyde + Sulfite | cytosol | - | Lelliottia_amnigena_S22_bc22__testmultiplegenomes.RAST.CDS.802 | -
FMNH2 dependent monooxygenase butanesulfonate | O2 + Reduced FMN + Butanesulfonate -> H2O + H+ + FMN + Sulfite + Butanal | cytosol | 1.14.14.5 | Lelliottia_amnigena_S22_bc22__testmultiplegenomes.RAST.CDS.802 | -
FMNH2 dependent monooxygenase sulfoacetate | O2 + Reduced FMN + Sulfoacetate -> H2O + H+ + FMN + Glyoxylate + Sulfite | cytosol | - | Lelliottia_amnigena_S22_bc22__testmultiplegenomes.RAST.CDS.802 | -
RXN 13329c | Ammonium + Glyoxylate -> H2O + imogly | cytosol | - | unknown gene | -
enterobactin FeIII binding spontaneous | Enterochelin + Iron (Fe3+) -> Fe-enterobactin | extracellular space | - | unknown gene | -
GDP mannose mannosyl hydrolase | H2O + GDP-D-mannose <-> GDP + D-Mannose | cytosol | - | Lelliottia_amnigena_S22_bc22__testmultiplegenomes.RAST.CDS.4087 | -
Gp4G hydrolase | H2O + gppppg <-> 2 GDP | cytosol | - | Lelliottia_amnigena_S22_bc22__testmultiplegenomes.RAST.CDS.1657 | -
LPS heptose kinase I LPS core synthesis | ATP + Heptosyl-heptosyl-kdo2-lipidA -> 4 H+ + ADP + Phospho-heptosyl-heptosyl-kdo2-lipidA | cytosol | - | unknown gene | -
heptosyltransferase III LPS core synthesis | ADP-L-glycero-D-manno-heptose + Phospho-heptosyl-heptosyl-kdo2-lipidA <-> ADP + Heptosyl-phospho-heptosyl-heptosyl-kdo2-lipidA | cytosol | - | Lelliottia_amnigena_S22_bc22__testmultiplegenomes.RAST.CDS.2213 | -
LPS heptose kinase II LPS core synthesis | ATP + Heptosyl-phospho-heptosyl-heptosyl-kdo2-lipidA -> H+ + ADP + Phospho-heptosyl-phospho-heptosyl-heptosyl-kdo2-lipidA | cytosol | - | unknown gene | -
3 deoxy D manno octulosonic acid transferase III LPS core biosynthesis | CMP-3-deoxy-D-manno-octulosonate + Phospho-heptosyl-phospho-heptosyl-heptosyl-kdo2-lipidA -> H+ + CMP + Kdo-phospho-heptosyl-phospho-heptosyl-heptosyl-kdo2-lipidA | cytosol | - | unknown gene | -
rhamnosyltransferase I LPS core biosynthesis | 4 H+ + DTDP-L-rhamnose + Kdo-phospho-heptosyl-phospho-heptosyl-heptosyl-kdo2-lipidA -> DTDP + Inner core oligosaccharide lipid A (E coli) | cytosol | - | unknown gene | -
glucosyltransferase I LPS core synthesis | UDPglucose + Inner core oligosaccharide lipid A (E coli) -> 4 H+ + UDP + Glucosyl-inner core oligosaccharide lipid A | cytosol | - | unknown gene | -
galactosyltransferase I LPS core synthesis | UDPglucose + Glucosyl-inner core oligosaccharide lipid A -> UDP + Galactosyl-glucosyl-inner core oligosaccharide lipid A | cytosol | - | unknown gene | -
glucosyltransferase II LPS core synthesis | UDPglucose + Galactosyl-glucosyl-inner core oligosaccharide lipid A -> UDP + Glucosyl-galactosyl-glucosyl-inner core oligosaccharide lipid A | cytosol | - | unknown gene | -
glucosyltransferase III LPS core synthesis | UDPglucose + Glucosyl-galactosyl-glucosyl-inner core oligosaccharide lipid A -> UDP + Glucosyl-glucosyl-galactosyl-glucosyl-inner core oligosaccharide lipid A | cytosol | - | unknown gene | -
heptosyltransferase IV LPS core synthesis | ADP-L-glycero-D-manno-heptose + Glucosyl-glucosyl-galactosyl-glucosyl-inner core oligosaccharide lipid A -> ADP + Core oligosaccharide lipid A | cytosol | - | unknown gene | -
lactate oxidation | L-Lactate + Ubiquinone-8 -> Pyruvate + Ubiquinol-8 | cytosol | 1.1.2.3 | Lelliottia_amnigena_S22_bc22__testmultiplegenomes.RAST.CDS.43 or Lelliottia_amnigena_S22_bc22__testmultiplegenomes.RAST.CDS.2196 | -
Lysophospholipase L2 2 acylglycerophosphotidate n C14 1 | H2O + 2-tetradec-7-enoyl-sn-glycerol 3-phosphate -> 2 H+ + Glycerol 3-phosphate + Tetradecenoate (n-C14:1) | cytosol | 3.1.1.5 | Lelliottia_amnigena_S22_bc22__testmultiplegenomes.RAST.CDS.2574 or Lelliottia_amnigena_S22_bc22__testmultiplegenomes.RAST.CDS.2573 | -
Lysophospholipase L2 2 acylglycerophosphoethanolamine n C14 1 | H2O + 2-Acyl-sn-glycero-3-phosphoethanolamine (n-C14:1) -> H+ + Sn-Glycero-3-phosphoethanolamine + Tetradecenoate (n-C14:1) | cytosol | 3.1.1.5 | Lelliottia_amnigena_S22_bc22__testmultiplegenomes.RAST.CDS.2574 or Lelliottia_amnigena_S22_bc22__testmultiplegenomes.RAST.CDS.2573 | -
Lysophospholipase L2 2 acylglycerophosphoglycerol n C14 1 | H2O + 2-Acyl-sn-glycero-3-phosphoglycerol (n-C14:1) -> H+ + Tetradecenoate (n-C14:1) + Glycerophosphoglycerol | cytosol | 3.1.1.5 | Lelliottia_amnigena_S22_bc22__testmultiplegenomes.RAST.CDS.2573 or Lelliottia_amnigena_S22_bc22__testmultiplegenomes.RAST.CDS.2574 | -
murein D D endopeptidase murein4px4px4p periplasm | H2O + Three disacharide linked murein units (tetrapeptide crosslinked tetrapeptide (A2pm->D-ala) & tetrapeptide corsslinked tetrapeptide (A2pm->D-ala)) (middle of chain) <-> Three disacharide linked murein units (tetrapeptide crosslinked tetrapeptide (A2pm->D-ala), one uncrosslinked tetrapaptide) (middle of chain) | cytosol | - | Lelliottia_amnigena_S22_bc22__testmultiplegenomes.RAST.CDS.1106 or Lelliottia_amnigena_S22_bc22__testmultiplegenomes.RAST.CDS.4129 or Lelliottia_amnigena_S22_bc22__testmultiplegenomes.RAST.CDS.923 or Lelliottia_amnigena_S22_bc22__testmultiplegenomes.RAST.CDS.4128 or Lelliottia_amnigena_S22_bc22__testmultiplegenomes.RAST.CDS.2972 | -
RXN0 5074c | H2O + XTP -> H+ + Phosphate + XDP | cytosol | 3.6.1.-, 3.6.1.15 | Lelliottia_amnigena_S22_bc22__testmultiplegenomes.RAST.CDS.1705 | -
RXN0 5107c | H2O + DTTP -> 2 H+ + Diphosphate + DTMP | cytosol | 3.6.1.- | Lelliottia_amnigena_S22_bc22__testmultiplegenomes.RAST.CDS.3405 | -
polyphosphate kinase | ATP + Phosphate <-> ADP + Diphosphate | cytosol | 2.7.4.1 | Lelliottia_amnigena_S22_bc22__testmultiplegenomes.RAST.CDS.3739 | -
Sulfate adenyltransferase | ATP + H2O + GTP + Sulfate -> H+ + Phosphate + Diphosphate + GDP + Adenosine 5'-phosphosulfate | cytosol | - | Lelliottia_amnigena_S22_bc22__testmultiplegenomes.RAST.CDS.3418 and Lelliottia_amnigena_S22_bc22__testmultiplegenomes.RAST.CDS.3419 | -
Spermidine acetyltransferase N8 | Acetyl-CoA + Spermidine -> H+ + CoA + N8-Acetylspermidine | cytosol | 2.3.1.57 | Lelliottia_amnigena_S22_bc22__testmultiplegenomes.RAST.CDS.144 | -
6 phospho beta glucosidase | H2O + salc6p -> D-Glucose 6-phosphate + 2 Hydroxymethyl phenol | cytosol | - | Lelliottia_amnigena_S22_bc22__testmultiplegenomes.RAST.CDS.3300 or Lelliottia_amnigena_S22_bc22__testmultiplegenomes.RAST.CDS.3455 or Lelliottia_amnigena_S22_bc22__testmultiplegenomes.RAST.CDS.2579 or Lelliottia_amnigena_S22_bc22__testmultiplegenomes.RAST.CDS.2311 or Lelliottia_amnigena_S22_bc22__testmultiplegenomes.RAST.CDS.3742 or Lelliottia_amnigena_S22_bc22__testmultiplegenomes.RAST.CDS.3454 or Lelliottia_amnigena_S22_bc22__testmultiplegenomes.RAST.CDS.949 or Lelliottia_amnigena_S22_bc22__testmultiplegenomes.RAST.CDS.3991 | -
NAD kinase dTTP | NAD+ + DTTP -> H+ + NADP+ + DTDP | cytosol | 2.7.1.23 | Lelliottia_amnigena_S22_bc22__testmultiplegenomes.RAST.CDS.3610 | -
succinate dehyrdogenase | FADH2 + Ubiquinone-8 -> H+ + FAD + Ubiquinol-8 | cytosol | - | Lelliottia_amnigena_S22_bc22__testmultiplegenomes.RAST.CDS.1044 or (Lelliottia_amnigena_S22_bc22__testmultiplegenomes.RAST.CDS.1043 or Lelliottia_amnigena_S22_bc22__testmultiplegenomes.RAST.CDS.1042) | -
isoheptadecanoyl Diacylglycerol kinase | ATP + 12dihdglyc <-> ADP + pai17 | cytosol | 2.7.1.107 | Lelliottia_amnigena_S22_bc22__testmultiplegenomes.RAST.CDS.2063 | -
isoheptadecanoyl phosphatidate cytidylyltransferase | CTP + pai17 -> H+ + Diphosphate + cdpdihpdecg | cytosol | 2.7.7.41 | Lelliottia_amnigena_S22_bc22__testmultiplegenomes.RAST.CDS.1524 | -
anteisoheptadecanoyl Diacylglycerol kinase | ATP + 12daihdglyc <-> ADP + paai17 | cytosol | 2.7.1.107 | Lelliottia_amnigena_S22_bc22__testmultiplegenomes.RAST.CDS.2063 | -
anteisoheptadecanoyl phosphatidate cytidylyltransferase | CTP + paai17 -> H+ + Diphosphate + cdpdaihpdecg | cytosol | 2.7.7.41 | Lelliottia_amnigena_S22_bc22__testmultiplegenomes.RAST.CDS.1524 | -
isotetradecanoyl Diacylglycerol kinase | ATP + 12ditdglyc <-> ADP + pai14 | cytosol | 2.7.1.107 | Lelliottia_amnigena_S22_bc22__testmultiplegenomes.RAST.CDS.2063 | -
isotetradecanoyl phosphatidate cytidylyltransferase | CTP + pai14 -> H+ + Diphosphate + cdpditdecg | cytosol | 2.7.7.41 | Lelliottia_amnigena_S22_bc22__testmultiplegenomes.RAST.CDS.1524 | -
isopentadecanoyl Diacylglycerol kinase | ATP + 12dipdglyc <-> ADP + pai15 | cytosol | 2.7.1.107 | Lelliottia_amnigena_S22_bc22__testmultiplegenomes.RAST.CDS.2063 | -
isopentadecanoyl phosphatidate cytidylyltransferase | CTP + pai15 -> H+ + Diphosphate + cdpdipdecg | cytosol | 2.7.7.41 | Lelliottia_amnigena_S22_bc22__testmultiplegenomes.RAST.CDS.1524 | -
anteisopentadecanoyl Diacylglycerol kinase | ATP + 12daipdglyc <-> ADP + paai15 | cytosol | 2.7.1.107 | Lelliottia_amnigena_S22_bc22__testmultiplegenomes.RAST.CDS.2063 | -
anteisopentadecanoyl phosphatidate cytidylyltransferase | CTP + paai15 -> H+ + Diphosphate + cdpdaipdecg | cytosol | 2.7.7.41 | Lelliottia_amnigena_S22_bc22__testmultiplegenomes.RAST.CDS.1524 | -
isohexadecanoyl Diacylglycerol kinase | ATP + 12dixdglyc -> ADP + pai16 | cytosol | 2.7.1.107 | Lelliottia_amnigena_S22_bc22__testmultiplegenomes.RAST.CDS.2063 | -
isohexadecanoyl phosphatidate cytidylyltransferase | CTP + pai16 -> H+ + Diphosphate + cdpdihdecg | cytosol | 2.7.7.41 | Lelliottia_amnigena_S22_bc22__testmultiplegenomes.RAST.CDS.1524 | -
palmitoyl lipoteichoic acid synthesis n24 linked N acetylglucosamine substituted | 24 UDP-N-acetyl-D-glucosamine + palmtca1 <-> 24 UDP + palmtcaacgam | cytosol | 2.7.8.- | Lelliottia_amnigena_S22_bc22__testmultiplegenomes.RAST.CDS.2539 | -
myristoyl lipoteichoic acid synthesis n24 linked N acetylglucosamine substituted | 24 UDP-N-acetyl-D-glucosamine + myrstca1 <-> 24 UDP + myrstcaacgam | cytosol | 2.7.8.- | Lelliottia_amnigena_S22_bc22__testmultiplegenomes.RAST.CDS.2539 | -
stearoyl lipoteichoic acid synthesis n24 linked N acetylglucosamine substituted | 24 UDP-N-acetyl-D-glucosamine + sttca1 <-> 24 UDP + sttcaacgam | cytosol | 2.7.8.- | Lelliottia_amnigena_S22_bc22__testmultiplegenomes.RAST.CDS.2539 | -
isotetradecanoyl lipoteichoic acid synthesis n24 linked N acetylglucosamine substituted | 24 UDP-N-acetyl-D-glucosamine + i14tca1 <-> 24 UDP + i14tcaacgam | cytosol | 2.7.8.- | Lelliottia_amnigena_S22_bc22__testmultiplegenomes.RAST.CDS.2539 | -
isopentadecanoyl lipoteichoic acid synthesis n24 linked N acetylglucosamine substituted | 24 UDP-N-acetyl-D-glucosamine + i15tca1 <-> 24 UDP + i15tcaacgam | cytosol | 2.7.8.- | Lelliottia_amnigena_S22_bc22__testmultiplegenomes.RAST.CDS.2539 | -
anteisopentadecanoyl lipoteichoic acid synthesis n24 linked N acetylglucosamine substituted | 24 UDP-N-acetyl-D-glucosamine + ai15tca1 <-> 24 UDP + ai15tcaacgam | cytosol | 2.7.8.- | Lelliottia_amnigena_S22_bc22__testmultiplegenomes.RAST.CDS.2539 | -
isohexadecanoyl lipoteichoic acid synthesis n24 linked N acetylglucosamine substituted | 24 UDP-N-acetyl-D-glucosamine + i16tca1 <-> 24 UDP + i16tcaacgam | cytosol | 2.7.8.- | Lelliottia_amnigena_S22_bc22__testmultiplegenomes.RAST.CDS.2539 | -
4 phosphonooxythreonine NAD oxidoreductase | NAD+ + O-Phospho-4-hydroxy-L-threonine -> CO2 + NADH + 3a2opp | cytosol | 1.1.1.262 | Lelliottia_amnigena_S22_bc22__testmultiplegenomes.RAST.CDS.1654 | -
Methyltransferase | S-Adenosyl-L-methionine + thglu -> H+ + S-Adenosyl-L-homocysteine + 5mthglu | cytosol | 2.1.1.- | Lelliottia_amnigena_S22_bc22__testmultiplegenomes.RAST.CDS.4764 or Lelliottia_amnigena_S22_bc22__testmultiplegenomes.RAST.CDS.2577 or Lelliottia_amnigena_S22_bc22__testmultiplegenomes.RAST.CDS.4763 | -
malonate carboxy lyase biotin independentbiotin dependent | H+ + Malonate; propanedioate -> CO2 + Acetate | cytosol | 4.1.1.88, 4.1.1.89 | Lelliottia_amnigena_S22_bc22__testmultiplegenomes.RAST.CDS.2794 or Lelliottia_amnigena_S22_bc22__testmultiplegenomes.RAST.CDS.2791 or Lelliottia_amnigena_S22_bc22__testmultiplegenomes.RAST.CDS.2793 or Lelliottia_amnigena_S22_bc22__testmultiplegenomes.RAST.CDS.2795 | -
methionyl aminopeptidase | H2O + Glycylproline -> Glycine + L-Proline | cytosol | - | (Lelliottia_amnigena_S22_bc22__testmultiplegenomes.RAST.CDS.754 or Lelliottia_amnigena_S22_bc22__testmultiplegenomes.RAST.CDS.1531) or Lelliottia_amnigena_S22_bc22__testmultiplegenomes.RAST.CDS.933 or Lelliottia_amnigena_S22_bc22__testmultiplegenomes.RAST.CDS.806 or (Lelliottia_amnigena_S22_bc22__testmultiplegenomes.RAST.CDS.3746 or Lelliottia_amnigena_S22_bc22__testmultiplegenomes.RAST.CDS.2937) or Lelliottia_amnigena_S22_bc22__testmultiplegenomes.RAST.CDS.933 or Lelliottia_amnigena_S22_bc22__testmultiplegenomes.RAST.CDS.3700 | -
proline oxidase | L-Proline + Ubiquinone-8 -> H+ + 1-Pyrroline-5-carboxylate + Ubiquinol-8 | cytosol | 1.5.1.2 | Lelliottia_amnigena_S22_bc22__testmultiplegenomes.RAST.CDS.714 | -
RXN0 6979c | H2O + L alaninylleucine -> L-Alanine + L-Leucine | cytosol | 3.4.13.18 | (Lelliottia_amnigena_S22_bc22__testmultiplegenomes.RAST.CDS.1531 or Lelliottia_amnigena_S22_bc22__testmultiplegenomes.RAST.CDS.754) or Lelliottia_amnigena_S22_bc22__testmultiplegenomes.RAST.CDS.933 or Lelliottia_amnigena_S22_bc22__testmultiplegenomes.RAST.CDS.806 or (Lelliottia_amnigena_S22_bc22__testmultiplegenomes.RAST.CDS.3746 or Lelliottia_amnigena_S22_bc22__testmultiplegenomes.RAST.CDS.2937) or Lelliottia_amnigena_S22_bc22__testmultiplegenomes.RAST.CDS.933 or Lelliottia_amnigena_S22_bc22__testmultiplegenomes.RAST.CDS.3700 | -
Protein biosynthesis | -> proteinsynth | cytosol | - | (Lelliottia_amnigena_S22_bc22__testmultiplegenomes.RAST.CDS.1921 and Lelliottia_amnigena_S22_bc22__testmultiplegenomes.RAST.CDS.2827 and Lelliottia_amnigena_S22_bc22__testmultiplegenomes.RAST.CDS.2916 and Lelliottia_amnigena_S22_bc22__testmultiplegenomes.RAST.CDS.2847 and Lelliottia_amnigena_S22_bc22__testmultiplegenomes.RAST.CDS.2828 and Lelliottia_amnigena_S22_bc22__testmultiplegenomes.RAST.CDS.1675 and Lelliottia_amnigena_S22_bc22__testmultiplegenomes.RAST.CDS.2986 and Lelliottia_amnigena_S22_bc22__testmultiplegenomes.RAST.CDS.2834 and Lelliottia_amnigena_S22_bc22__testmultiplegenomes.RAST.CDS.2833 and Lelliottia_amnigena_S22_bc22__testmultiplegenomes.RAST.CDS.2820 and Lelliottia_amnigena_S22_bc22__testmultiplegenomes.RAST.CDS.2825 and Lelliottia_amnigena_S22_bc22__testmultiplegenomes.RAST.CDS.487 and Lelliottia_amnigena_S22_bc22__testmultiplegenomes.RAST.CDS.484 and Lelliottia_amnigena_S22_bc22__testmultiplegenomes.RAST.CDS.2357 and Lelliottia_amnigena_S22_bc22__testmultiplegenomes.RAST.CDS.486 and Lelliottia_amnigena_S22_bc22__testmultiplegenomes.RAST.CDS.2821 and Lelliottia_amnigena_S22_bc22__testmultiplegenomes.RAST.CDS.2226 and Lelliottia_amnigena_S22_bc22__testmultiplegenomes.RAST.CDS.2225 and Lelliottia_amnigena_S22_bc22__testmultiplegenomes.RAST.CDS.2853 and Lelliottia_amnigena_S22_bc22__testmultiplegenomes.RAST.CDS.4380 and (Lelliottia_amnigena_S22_bc22__testmultiplegenomes.RAST.CDS.2842 or Lelliottia_amnigena_S22_bc22__testmultiplegenomes.RAST.CDS.1327) and Lelliottia_amnigena_S22_bc22__testmultiplegenomes.RAST.CDS.3803 and Lelliottia_amnigena_S22_bc22__testmultiplegenomes.RAST.CDS.3615 and Lelliottia_amnigena_S22_bc22__testmultiplegenomes.RAST.CDS.1328 and Lelliottia_amnigena_S22_bc22__testmultiplegenomes.RAST.CDS.2814 and Lelliottia_amnigena_S22_bc22__testmultiplegenomes.RAST.CDS.4009 and Lelliottia_amnigena_S22_bc22__testmultiplegenomes.RAST.CDS.641 and Lelliottia_amnigena_S22_bc22__testmultiplegenomes.RAST.CDS.854 and Lelliottia_amnigena_S22_bc22__testmultiplegenomes.RAST.CDS.2836 and Lelliottia_amnigena_S22_bc22__testmultiplegenomes.RAST.CDS.1673 and Lelliottia_amnigena_S22_bc22__testmultiplegenomes.RAST.CDS.1919 and Lelliottia_amnigena_S22_bc22__testmultiplegenomes.RAST.CDS.2831 and Lelliottia_amnigena_S22_bc22__testmultiplegenomes.RAST.CDS.2830 and Lelliottia_amnigena_S22_bc22__testmultiplegenomes.RAST.CDS.2845 and (Lelliottia_amnigena_S22_bc22__testmultiplegenomes.RAST.CDS.1095 or Lelliottia_amnigena_S22_bc22__testmultiplegenomes.RAST.CDS.1096) and Lelliottia_amnigena_S22_bc22__testmultiplegenomes.RAST.CDS.2840 and Lelliottia_amnigena_S22_bc22__testmultiplegenomes.RAST.CDS.2120 and Lelliottia_amnigena_S22_bc22__testmultiplegenomes.RAST.CDS.2835 and (Lelliottia_amnigena_S22_bc22__testmultiplegenomes.RAST.CDS.1277 or Lelliottia_amnigena_S22_bc22__testmultiplegenomes.RAST.CDS.1278) and Lelliottia_amnigena_S22_bc22__testmultiplegenomes.RAST.CDS.2917 and Lelliottia_amnigena_S22_bc22__testmultiplegenomes.RAST.CDS.3099 and Lelliottia_amnigena_S22_bc22__testmultiplegenomes.RAST.CDS.2838 and Lelliottia_amnigena_S22_bc22__testmultiplegenomes.RAST.CDS.2966 and Lelliottia_amnigena_S22_bc22__testmultiplegenomes.RAST.CDS.4372 and Lelliottia_amnigena_S22_bc22__testmultiplegenomes.RAST.CDS.2119 and Lelliottia_amnigena_S22_bc22__testmultiplegenomes.RAST.CDS.2823 and Lelliottia_amnigena_S22_bc22__testmultiplegenomes.RAST.CDS.2837 and (Lelliottia_amnigena_S22_bc22__testmultiplegenomes.RAST.CDS.1784 or Lelliottia_amnigena_S22_bc22__testmultiplegenomes.RAST.CDS.2772) and (Lelliottia_amnigena_S22_bc22__testmultiplegenomes.RAST.CDS.810 or Lelliottia_amnigena_S22_bc22__testmultiplegenomes.RAST.CDS.809) and Lelliottia_amnigena_S22_bc22__testmultiplegenomes.RAST.CDS.485 and Lelliottia_amnigena_S22_bc22__testmultiplegenomes.RAST.CDS.365 and Lelliottia_amnigena_S22_bc22__testmultiplegenomes.RAST.CDS.2822 and Lelliottia_amnigena_S22_bc22__testmultiplegenomes.RAST.CDS.1918 and Lelliottia_amnigena_S22_bc22__testmultiplegenomes.RAST.CDS.2967 and Lelliottia_amnigena_S22_bc22__testmultiplegenomes.RAST.CDS.2824 and Lelliottia_amnigena_S22_bc22__testmultiplegenomes.RAST.CDS.1530 and Lelliottia_amnigena_S22_bc22__testmultiplegenomes.RAST.CDS.2826 and Lelliottia_amnigena_S22_bc22__testmultiplegenomes.RAST.CDS.2839 and (Lelliottia_amnigena_S22_bc22__testmultiplegenomes.RAST.CDS.490 or Lelliottia_amnigena_S22_bc22__testmultiplegenomes.RAST.CDS.489) and (Lelliottia_amnigena_S22_bc22__testmultiplegenomes.RAST.CDS.3720 or Lelliottia_amnigena_S22_bc22__testmultiplegenomes.RAST.CDS.3719) and Lelliottia_amnigena_S22_bc22__testmultiplegenomes.RAST.CDS.3618 and Lelliottia_amnigena_S22_bc22__testmultiplegenomes.RAST.CDS.2832 and Lelliottia_amnigena_S22_bc22__testmultiplegenomes.RAST.CDS.3475 and Lelliottia_amnigena_S22_bc22__testmultiplegenomes.RAST.CDS.2813 and Lelliottia_amnigena_S22_bc22__testmultiplegenomes.RAST.CDS.3312 and Lelliottia_amnigena_S22_bc22__testmultiplegenomes.RAST.CDS.2844 and Lelliottia_amnigena_S22_bc22__testmultiplegenomes.RAST.CDS.2935 and Lelliottia_amnigena_S22_bc22__testmultiplegenomes.RAST.CDS.2843 and Lelliottia_amnigena_S22_bc22__testmultiplegenomes.RAST.CDS.2157 and Lelliottia_amnigena_S22_bc22__testmultiplegenomes.RAST.CDS.2156 and Lelliottia_amnigena_S22_bc22__testmultiplegenomes.RAST.CDS.2829) or (Lelliottia_amnigena_S22_bc22__testmultiplegenomes.RAST.CDS.1510 or Lelliottia_amnigena_S22_bc22__testmultiplegenomes.RAST.CDS.1509) or Lelliottia_amnigena_S22_bc22__testmultiplegenomes.RAST.CDS.3940 or Lelliottia_amnigena_S22_bc22__testmultiplegenomes.RAST.CDS.2121 or Lelliottia_amnigena_S22_bc22__testmultiplegenomes.RAST.CDS.2118 | -
DNA replication | -> dnarep | cytosol | - | Lelliottia_amnigena_S22_bc22__testmultiplegenomes.RAST.CDS.1488 or (Lelliottia_amnigena_S22_bc22__testmultiplegenomes.RAST.CDS.1098 and Lelliottia_amnigena_S22_bc22__testmultiplegenomes.RAST.CDS.629 and Lelliottia_amnigena_S22_bc22__testmultiplegenomes.RAST.CDS.2500 and (Lelliottia_amnigena_S22_bc22__testmultiplegenomes.RAST.CDS.4643 or Lelliottia_amnigena_S22_bc22__testmultiplegenomes.RAST.CDS.4644) and Lelliottia_amnigena_S22_bc22__testmultiplegenomes.RAST.CDS.2353 and Lelliottia_amnigena_S22_bc22__testmultiplegenomes.RAST.CDS.2355 and Lelliottia_amnigena_S22_bc22__testmultiplegenomes.RAST.CDS.1313 and Lelliottia_amnigena_S22_bc22__testmultiplegenomes.RAST.CDS.2045 and Lelliottia_amnigena_S22_bc22__testmultiplegenomes.RAST.CDS.2356 and Lelliottia_amnigena_S22_bc22__testmultiplegenomes.RAST.CDS.3923 and Lelliottia_amnigena_S22_bc22__testmultiplegenomes.RAST.CDS.1515) or (Lelliottia_amnigena_S22_bc22__testmultiplegenomes.RAST.CDS.4188 or Lelliottia_amnigena_S22_bc22__testmultiplegenomes.RAST.CDS.4403) or Lelliottia_amnigena_S22_bc22__testmultiplegenomes.RAST.CDS.1647 or Lelliottia_amnigena_S22_bc22__testmultiplegenomes.RAST.CDS.1731 or Lelliottia_amnigena_S22_bc22__testmultiplegenomes.RAST.CDS.2936 or (Lelliottia_amnigena_S22_bc22__testmultiplegenomes.RAST.CDS.3098 or Lelliottia_amnigena_S22_bc22__testmultiplegenomes.RAST.CDS.3097) | -
RNA transcription | -> rnatrans | cytosol | - | Lelliottia_amnigena_S22_bc22__testmultiplegenomes.RAST.CDS.2358 and Lelliottia_amnigena_S22_bc22__testmultiplegenomes.RAST.CDS.3841 and Lelliottia_amnigena_S22_bc22__testmultiplegenomes.RAST.CDS.3096 and (Lelliottia_amnigena_S22_bc22__testmultiplegenomes.RAST.CDS.2116 or Lelliottia_amnigena_S22_bc22__testmultiplegenomes.RAST.CDS.2117) and Lelliottia_amnigena_S22_bc22__testmultiplegenomes.RAST.CDS.2982 and (Lelliottia_amnigena_S22_bc22__testmultiplegenomes.RAST.CDS.2116 or Lelliottia_amnigena_S22_bc22__testmultiplegenomes.RAST.CDS.2117) and Lelliottia_amnigena_S22_bc22__testmultiplegenomes.RAST.CDS.2846 and Lelliottia_amnigena_S22_bc22__testmultiplegenomes.RAST.CDS.3657 | -
enterochelin synthase | 3 L-seryl-AMP + 3 (2,3-Dihydroxybenzoyl)adenylate <-> 9 H+ + 6 AMP + Enterochelin | cytosol | - | Lelliottia_amnigena_S22_bc22__testmultiplegenomes.RAST.CDS.1172 | -
4 amino 4 deoxy alpha L arabinopyranosyl ditrans octacis undecaprenyl phosphate lipid IVA 4 amino 4 deoxy beta L arabinopyranosyltransferase | 2,3,2'3'-Tetrakis(beta-hydroxymyristoyl)-D-glucosaminyl-1,6-beta-D-glucosamine 1,4'-bisphosphate + Undecaprenyl phosphate alpha-L-Ara4N <-> (2Z,6Z,10Z,14Z,18Z,22Z,26Z,30Z,34E,38E)-3,7,11,15,19,23,27,31,35,39,43-undecamethyltetratetraconta-2,6,10,14,18,22,26,30,34,38,42-undecaen-1-yl phosphate + Lipid IIA | cytosol | 2.4.2.43 | Lelliottia_amnigena_S22_bc22__testmultiplegenomes.RAST.CDS.4812 | -
reduced riboflavin NADP plus oxidoreductase | NADP+ + Reduced riboflavin <-> 2 H+ + Riboflavin + NADPH | cytosol | 1.5.1.30, 1.5.1.41 | Lelliottia_amnigena_S22_bc22__testmultiplegenomes.RAST.CDS.2594 | -
reduced riboflavin NAD plus oxidoreductase | 2 H+ + Riboflavin + NADH <-> NAD+ + Reduced riboflavin | cytosol | 1.5.1.30, 1.5.1.41 | Lelliottia_amnigena_S22_bc22__testmultiplegenomes.RAST.CDS.2594 | -
hydrogen ferredoxin oxidoreductase | 2 H+ + 2 Reduced ferredoxin <-> Hydrogen + 2 Oxidized ferredoxin | cytosol | 1.12.7.2, 1.12.99.- | Lelliottia_amnigena_S22_bc22__testmultiplegenomes.RAST.CDS.1282 or (Lelliottia_amnigena_S22_bc22__testmultiplegenomes.RAST.CDS.1665 or Lelliottia_amnigena_S22_bc22__testmultiplegenomes.RAST.CDS.1664) or Lelliottia_amnigena_S22_bc22__testmultiplegenomes.RAST.CDS.1666 or Lelliottia_amnigena_S22_bc22__testmultiplegenomes.RAST.CDS.895 or Lelliottia_amnigena_S22_bc22__testmultiplegenomes.RAST.CDS.898 | -
Ferredoxin NADP plus oxidoreductase | NADPH + 2 Oxidized ferredoxin -> H+ + NADP+ + 2 Reduced ferredoxin | cytosol | 1.18.1.2 | Lelliottia_amnigena_S22_bc22__testmultiplegenomes.RAST.CDS.2487 | -
Ferredoxin NADP plus oxidoreductase | H+ + NADP+ + Reduced ferredoxin -> NADPH + Oxidized ferredoxin | cytosol | 1.18.1.2 | Lelliottia_amnigena_S22_bc22__testmultiplegenomes.RAST.CDS.2487 | -
pyruvate ferredoxin oxidoreductase | H+ + CO2 + Acetyl-CoA + Reduced ferredoxin -> Pyruvate + CoA + Oxidized ferredoxin | cytosol | 1.2.7.1 | Lelliottia_amnigena_S22_bc22__testmultiplegenomes.RAST.CDS.4728 or Lelliottia_amnigena_S22_bc22__testmultiplegenomes.RAST.CDS.4729 | -
biotin carboxyl carrier protein carbon dioxide ligase ADP forming | ATP + Bicarbonate + Holocarboxylase (biotin covalent bound to Lys residue of apoC) -> H+ + ADP + Phosphate + Apocarboxylase (Lys residue) | cytosol | 6.3.4.14 | Lelliottia_amnigena_S22_bc22__testmultiplegenomes.RAST.CDS.2884 and (Lelliottia_amnigena_S22_bc22__testmultiplegenomes.RAST.CDS.2605 or Lelliottia_amnigena_S22_bc22__testmultiplegenomes.RAST.CDS.2604) and Lelliottia_amnigena_S22_bc22__testmultiplegenomes.RAST.CDS.2885 | -
Acetyl CoA carbon dioxide ligase ADP forming | Acetyl-CoA + Apocarboxylase (Lys residue) -> Malonyl CoA + Holocarboxylase (biotin covalent bound to Lys residue of apoC) | cytosol | 6.4.1.2 | Lelliottia_amnigena_S22_bc22__testmultiplegenomes.RAST.CDS.3850 and (Lelliottia_amnigena_S22_bc22__testmultiplegenomes.RAST.CDS.1514 or Lelliottia_amnigena_S22_bc22__testmultiplegenomes.RAST.CDS.1513) | -